Urate degradation in Pichia kudriavzevii

Class: Purine metabolism. Proteins placed by automatic annotation (unreviewed entries).

Sub-pathway: (S)-allantoin from urate
Step 1 of 3: factor independent urate hydroxylase (EC 1.7.3.3). Genes: C5L36_0B08050 (A0A099P3D8)
  urate + O2 + H2O = 5-hydroxyisourate + H2O2 [RHEA:21368]
